Pathway: Carbon fixation in photosynthetic organisms - Nitrosospira multiformis
KEGG pathway nmu00710
Organism: Nitrosospira multiformis (Prokaryotes > Bacteria > Betaproteobacteria > Nitrosospira)
Projected from a reference pathway through KEGG orthologs, so not all of it need apply to this organism.
Class: Metabolism > Energy metabolism

[CAM (Crassulacean acid metabolism), dark (module M00168, complete in this genome)]
1. Phosphoenolpyruvate + CO2 => Oxaloacetate. Orthophosphate + Oxaloacetate <=> H2O + Phosphoenolpyruvate + CO2 (R00345, EC 4.1.1.31). Catalysed by phosphoenolpyruvate carboxylase: Nmul_A2691.
2. Oxaloacetate => (S)-Malate. (S)-Malate + NAD+ <=> Oxaloacetate + NADH + H+ (R00342, EC 1.1.1.37). Catalysed by malate dehydrogenase: Nmul_A0864.

[Reductive pentose phosphate cycle (Calvin cycle) (module M00165, partly present)]
1. CO2 + D-Ribulose 1,5-bisphosphate => 3-Phospho-D-glycerate. D-Ribulose 1,5-bisphosphate + CO2 + H2O <=> 2 3-Phospho-D-glycerate (R00024, EC 4.1.1.39). Catalysed by ribulose-bisphosphate carboxylase large chain: Nmul_A0686; ribulose-bisphosphate carboxylase small chain: Nmul_A0685.
2. 3-Phospho-D-glycerate => 3-Phospho-D-glyceroyl phosphate. ATP + 3-Phospho-D-glycerate <=> ADP + 3-Phospho-D-glyceroyl phosphate (R01512, EC 2.7.2.3). Catalysed by phosphoglycerate kinase: Nmul_A0386.
3. 3-Phospho-D-glyceroyl phosphate => D-Glyceraldehyde 3-phosphate. D-Glyceraldehyde 3-phosphate + Orthophosphate + NAD+ <=> 3-Phospho-D-glyceroyl phosphate + NADH + H+ (R01061, EC 1.2.1.12). Catalysed by glyceraldehyde 3-phosphate dehydrogenase (phosphorylating): Nmul_A0387.
4. D-Glyceraldehyde 3-phosphate <=> Glycerone phosphate (R01015, EC 5.3.1.1). Catalysed by triosephosphate isomerase (TIM): Nmul_A1089.
5. D-Glyceraldehyde 3-phosphate + Glycerone phosphate => D-Fructose 1,6-bisphosphate. D-Fructose 1,6-bisphosphate <=> Glycerone phosphate + D-Glyceraldehyde 3-phosphate (R01068, EC 4.1.2.13). Catalysed by fructose-bisphosphate aldolase, class I: Nmul_A1561; fructose-bisphosphate aldolase, class II: Nmul_A0384.
6. D-Fructose 1,6-bisphosphate => D-Fructose 6-phosphate. Reaction R00762. No gene is listed for this step.
7. D-Fructose 6-phosphate + D-Glyceraldehyde 3-phosphate <=> D-Erythrose 4-phosphate + D-Xylulose 5-phosphate (R01067, EC 2.2.1.1). Catalysed by transketolase: Nmul_A0388, Nmul_A0468.
8. D-Erythrose 4-phosphate + Glycerone phosphate => Sedoheptulose 1,7-bisphosphate. Sedoheptulose 1,7-bisphosphate <=> Glycerone phosphate + D-Erythrose 4-phosphate (R01829, EC 4.1.2.13). Catalysed by fructose-bisphosphate aldolase, class I: Nmul_A1561; fructose-bisphosphate aldolase, class II: Nmul_A0384.
9. From the product of step 7: D-Erythrose 4-phosphate + D-Fructose 6-phosphate => Sedoheptulose 7-phosphate + D-Glyceraldehyde 3-phosphate. Sedoheptulose 7-phosphate + D-Glyceraldehyde 3-phosphate <=> D-Erythrose 4-phosphate + D-Fructose 6-phosphate (R08575, EC 2.2.1.2). Catalysed by transaldolase: Nmul_A1622.
10. From the product of step 8: Sedoheptulose 1,7-bisphosphate => Sedoheptulose 7-phosphate. Reaction R01845. No gene is listed for this step.
11. Sedoheptulose 7-phosphate + D-Glyceraldehyde 3-phosphate <=> D-Ribose 5-phosphate + D-Xylulose 5-phosphate (R01641, EC 2.2.1.1). Catalysed by transketolase: Nmul_A0388, Nmul_A0468.
12. D-Ribose 5-phosphate <=> D-Ribulose 5-phosphate (R01056, EC 5.3.1.6). Catalysed by ribose 5-phosphate isomerase A: Nmul_A0436.
13. From the product of step 11: D-Xylulose 5-phosphate => D-Ribulose 5-phosphate. D-Ribulose 5-phosphate <=> D-Xylulose 5-phosphate (R01529, EC 5.1.3.1). Catalysed by ribulose-phosphate 3-epimerase: Nmul_A2371.
14. D-Ribulose 5-phosphate => D-Ribulose 1,5-bisphosphate. ATP + D-Ribulose 5-phosphate <=> ADP + D-Ribulose 1,5-bisphosphate (R01523, EC 2.7.1.19). Catalysed by phosphoribulokinase: Nmul_A0562.

[Modules complete in this genome]
- CAM (Crassulacean acid metabolism), dark (M00168)
